Pathway: alpha-Linolenic acid metabolism - Acinetobacter portensis
KEGG pathway apot00592
Organism: Acinetobacter portensis (Prokaryotes > Bacteria > other Gammaproteobacteria > Acinetobacter)
Projected from a reference pathway through KEGG orthologs, so not all of it need apply to this organism.
Class: Metabolism > Lipid metabolism

Reactions:
* 3-Oxo-OPC8-CoA => OPC6-CoA. OPC6-CoA + Acetyl-CoA <=> CoA + 3-Oxo-OPC8-CoA (R07891, EC 2.3.1.16). Catalysed by acetyl-CoA acyltransferase: fadA (MZO21_11335).
* 3-Oxo-OPC6-CoA => OPC4-CoA. OPC4-CoA + Acetyl-CoA <=> CoA + 3-Oxo-OPC6-CoA (R07895, EC 2.3.1.16). Catalysed by acetyl-CoA acyltransferase: fadA.
* 3-Oxo-OPC4-CoA => (+)-7-Isojasmonic acid CoA. (+)-7-Isojasmonic acid CoA + Acetyl-CoA <=> CoA + 3-Oxo-OPC4-CoA (R07899, EC 2.3.1.16). Catalysed by acetyl-CoA acyltransferase: fadA.
* Phosphatidylcholine => (9Z,12Z,15Z)-Octadecatrienoic acid. Phosphatidylcholine + H2O <=> 1-Acyl-sn-glycero-3-phosphocholine + (9Z,12Z,15Z)-Octadecatrienoic acid (R07859, EC 3.1.1.4). Catalysed by phospholipase A1/A2: MZO21_06510.
* Phosphatidylcholine => (9Z,12Z,15Z)-Octadecatrienoic acid. Phosphatidylcholine + H2O <=> 2-Acyl-sn-glycero-3-phosphocholine + (9Z,12Z,15Z)-Octadecatrienoic acid (R07860, EC 3.1.1.32). Catalysed by phospholipase A1/A2: MZO21_06510.
